Dimethylallyl diphosphate biosynthesis in Paracidovorax konjaci

Class: Isoprenoid biosynthesis. Proteins placed by automatic annotation (unreviewed entries).

Sub-pathway: dimethylallyl diphosphate from (2E)-4-hydroxy-3-methylbutenyl diphosphate
Step 1 of 1: 4-hydroxy-3-methylbut-2-enyl diphosphate reductase (EC 1.17.7.4). Genes: ispH (SAMN04489710_102316, A0A1I1SMN3)
  isopentenyl diphosphate + 2 oxidized [2Fe-2S]-[ferredoxin] + H2O = (2E)-4-hydroxy-3-methylbut-2-enyl diphosphate + 2 reduced [2Fe-2S]-[ferredoxin] + 2 H(+) [RHEA:24488]
  dimethylallyl diphosphate + 2 oxidized [2Fe-2S]-[ferredoxin] + H2O = (2E)-4-hydroxy-3-methylbut-2-enyl diphosphate + 2 reduced [2Fe-2S]-[ferredoxin] + 2 H(+) [RHEA:24825]
